EMBL GEMs Pelomonas puraquae CCUG 52769: Nucleotide Salvage Pathway
Organism: Pelomonas puraquae CCUG 52769
100 reactions and 70 genes.
The model file names no subsystems; reactions are grouped by the subsystem or pathway that their identifiers have in BiGG, VMH, KEGG or MetaCyc, so a group may be only a fragment of its pathway.

1. Adenylate kinase, EC 2.7.4.3
   AMP + ATP <=> 2 ADP  (cytosol)
   Genes: WP_088483215.1

2. Adentylate kinase (GTP), EC 2.7.4.4
   AMP + GTP <=> ADP + GDP  (cytosol)
   Genes: WP_088483215.1

3. Adenylate cyclase, EC 4.6.1.1
   ATP => CAMP + Diphosphate  (cytosol)
   Genes: WP_088483383.1 or WP_088484353.1

4. 3',5'-cyclic-nucleotide phosphodiesterase, EC 3.1.4.53
   CAMP + H2O => AMP + H+  (cytosol)
   Genes: WP_088483127.1 or WP_088483856.1 or WP_088484004.1 or WP_088484354.1 or WP_088485810.1

5. Ap4A synthetase, EC 2.7.7
   2 ATP + H+ => P1,P4-Bis(5'-adenosyl) tetraphosphate + Diphosphate  (cytosol)
   Genes: WP_088483587.1

6. Ap4A hydrolase, EC 3.6.1.41
   P1,P4-Bis(5'-adenosyl) tetraphosphate + H2O => 2 ADP + 2 H+  (cytosol)
   Genes: WP_088483869.1 or WP_088486407.1

7. ATP amine hydrolysis (spontaneous), EC 3.5.4.18
   ATP + H+ + H2O => ITP + Ammonium  (cytosol)
   Genes: none (spontaneous)

8. Adentylate kinase (ITP)
   AMP + ITP <=> ADP + IDP  (cytosol)
   Genes: WP_088483215.1

9. Nucleoside-triphosphatase (ITP), EC 3.6.1.5
   H2O + ITP => H+ + IDP + Phosphate  (cytosol)
   Genes: WP_088483152.1

10. Nucleoside triphosphate pyrophosphorylase (itp), EC 3.6.1.8
   H2O + ITP => H+ + IMP + Diphosphate  (cytosol)
   Genes: WP_088481791.1

11. 5'-nucleotidase (IMP), EC 3.1.3.5
   H2O + IMP => Inosine + Phosphate  (cytosol)
   Genes: WP_088481768.1 or WP_088485972.1

12. Inosine hydrolase, EC 3.2.2.8
   H2O + Inosine => Hypoxanthine + D-Ribose  (cytosol)
   Genes: WP_088482873.1

13. Hypoxanthine dehydrogenase, EC 1.17.1.4
   H2O + Hypoxanthine + Nicotinamide adenine dinucleotide => H+ + Nicotinamide adenine dinucleotide - reduced + Xanthine  (cytosol)
   Genes: WP_088481596.1 or WP_088481728.1 or WP_088482684.1 or WP_088486014.1 or (WP_088483994.1 and WP_088483995.1)

14. Purine-nucleoside phosphorylase (Xanthosine), EC 2.4.2.1
   Phosphate + Xanthosine <=> Alpha-D-Ribose 1-phosphate + Xanthine  (cytosol)
   Genes: WP_088481638.1

15. Purine-nucleoside phosphorylase (Adenosine), EC 2.4.2.1
   Adenosine + Phosphate <=> Adenine + Alpha-D-Ribose 1-phosphate  (cytosol)
   Genes: WP_088481638.1

16. Adenine deaminase, EC 3.5.4.2
   Adenine + H+ + H2O => Hypoxanthine + Ammonium  (cytosol)
   Genes: WP_088481216.1

17. Hypoxanthine phosphoribosyltransferase (Hypoxanthine), EC 2.4.2.8
   Hypoxanthine + 5-Phospho-alpha-D-ribose 1-diphosphate => IMP + Diphosphate  (cytosol)
   Genes: WP_088481831.1

18. Purine-nucleoside phosphorylase (Inosine), EC 2.4.2.15
   Inosine + Phosphate <=> Hypoxanthine + Alpha-D-Ribose 1-phosphate  (cytosol)
   Genes: WP_088481638.1

19. Purine-nucleoside phosphorylase (Deoxyinosine), EC 2.4.2.4
   Deoxyinosine + Phosphate <=> 2-Deoxy-D-ribose 1-phosphate + Hypoxanthine  (cytosol)
   Genes: WP_088481638.1

20. Deoxyuridine phosphorylase, EC 2.4.2.4
   Deoxyuridine + Phosphate <=> 2-Deoxy-D-ribose 1-phosphate + Uracil  (cytosol)
   Genes: WP_088481636.1 or WP_088481638.1 or WP_088486145.1

21. Purine-nucleoside phosphorylase (Deoxyadenosine), EC 2.4.2.1
   Deoxyadenosine + Phosphate <=> 2-Deoxy-D-ribose 1-phosphate + Adenine  (cytosol)
   Genes: WP_088481638.1

22. Purine-nucleoside phosphorylase (Deoxyguanosine), EC 2.4.2.4
   Deoxyguanosine + Phosphate <=> 2-Deoxy-D-ribose 1-phosphate + Guanine  (cytosol)
   Genes: WP_088481638.1

23. Thymidine phosphorylase, EC 2.4.2.4
   Phosphate + Thymidine <=> 2-Deoxy-D-ribose 1-phosphate + Thymine  (cytosol)
   Genes: WP_088481636.1 or WP_088486145.1

24. Guanine deaminase, EC 3.5.4.3
   Guanine + H+ + H2O => Ammonium + Xanthine  (cytosol)
   Genes: WP_088483996.1

25. Xanthine dehydrogenase, EC 1.17.1.4
   H2O + Nicotinamide adenine dinucleotide + Xanthine => H+ + Nicotinamide adenine dinucleotide - reduced + Urate  (cytosol)
   Genes: WP_088481596.1 or WP_088481728.1 or WP_088481989.1 or WP_088482684.1 or WP_088486014.1 or (WP_088483994.1 and WP_088483995.1)

26. Xanthine phosphoribosyltransferase, EC 2.4.2.8
   5-Phospho-alpha-D-ribose 1-diphosphate + Xanthine => Diphosphate + Xanthosine 5'-phosphate  (cytosol)
   Genes: WP_088481831.1

27. 5'-nucleotidase (XMP), EC 3.1.3.5
   H2O + Xanthosine 5'-phosphate => Phosphate + Xanthosine  (cytosol)
   Genes: WP_088481768.1 or WP_088485972.1

28. Xanthosine hydrolase, EC 3.2.2.1
   H2O + Xanthosine => D-Ribose + Xanthine  (cytosol)
   Genes: WP_088482873.1

29. Guanine phosphoribosyltransferase, EC 2.4.2.8
   Guanine + 5-Phospho-alpha-D-ribose 1-diphosphate => GMP + Diphosphate  (cytosol)
   Genes: WP_088481831.1

30. Guanylate kinase (GMP:ATP), EC 2.7.4.8
   ATP + GMP <=> ADP + GDP  (cytosol)
   Genes: WP_088481796.1

31. 5'-nucleotidase (GMP), EC 3.1.3.5
   GMP + H2O => Guanosine + Phosphate  (cytosol)
   Genes: WP_088481768.1 or WP_088485972.1

32. Purine-nucleoside phosphorylase (Guanosine), EC 2.4.2.15
   Guanosine + Phosphate <=> Guanine + Alpha-D-Ribose 1-phosphate  (cytosol)
   Genes: WP_088481638.1

33. Uracil phosphoribosyltransferase, EC 2.4.2.9
   5-Phospho-alpha-D-ribose 1-diphosphate + Uracil => Diphosphate + UMP  (cytosol)
   Genes: WP_088481502.1 or WP_088482112.1

34. 5'-nucleotidase (UMP), EC 3.1.3.5
   H2O + UMP => Phosphate + Uridine  (cytosol)
   Genes: WP_088481768.1 or WP_088485958.1 or WP_088485972.1

35. Uridine kinase  ATPUridine, EC 2.7.1.48
   ATP + Uridine => ADP + H+ + UMP  (cytosol)
   Genes: WP_088483956.1

36. UMP kinase, EC 2.7.4.4
   ATP + UMP <=> ADP + UDP  (cytosol)
   Genes: WP_088481825.1

37. Uridine kinase (GTP:Uridine), EC 2.7.1.48
   GTP + Uridine => GDP + H+ + UMP  (cytosol)
   Genes: WP_088483956.1

38. Cytosine deaminase, EC 3.5.4.1
   Cytosine + H+ + H2O => Ammonium + Uracil  (cytosol)
   Genes: WP_088483353.1

39. Diguanylate cyclase
   2 GTP => 2 Diphosphate + Cyclic diguanosine monophosphate  (cytosol)
   Genes: WP_088482027.1 or WP_088482429.1 or WP_088482449.1 or WP_088482480.1 or WP_088482481.1 or WP_088482567.1 or WP_088482669.1 or WP_088482695.1 or WP_088484005.1 or WP_088484148.1 or WP_088485514.1 or WP_088485544.1 or WP_088485638.1 or WP_088485878.1 or WP_088485937.1

40. GTP amine hydrolysis (spontaneous)
   GTP + H+ + H2O => Ammonium + XTP  (cytosol)
   Genes: none (spontaneous)

41. Nucleoside triphosphate pyrophosphorylase (xtp), EC 3.6.1.66
   H2O + XTP => H+ + Diphosphate + Xanthosine 5'-phosphate  (cytosol)
   Genes: WP_088481791.1

42. Guanylate cyclase, EC 4.6.1.2
   GTP => 3',5'-Cyclic GMP + Diphosphate  (cytosol)
   Genes: WP_088484353.1

43. 3',5'-cyclic-nucleotide phosphodiesterase, EC 3.1.4.35
   3',5'-Cyclic GMP + H2O => GMP + H+  (cytosol)
   Genes: WP_088483856.1 or WP_088484004.1 or WP_088485810.1

44. Linear diguanylate phosphodiesterase
   H2O + 5-Phosphoguanylyl(3->5)guanosine => 2 GMP + H+  (cytosol)

45. Nucleoside-diphosphate kinase (ATP:GDP), EC 2.7.4.6
   ATP + GDP <=> ADP + GTP  (cytosol)
   Genes: WP_088482433.1 or WP_088483215.1

46. Nucleoside-diphosphate kinase (ATP:UDP), EC 2.7.4.6
   ATP + UDP <=> ADP + UTP  (cytosol)
   Genes: WP_088482433.1 or WP_088483215.1

47. Nicotinate-nucleotide adenylyltransferase, EC 2.7.7.18
   ATP + H+ + Nicotinate D-ribonucleotide <=> Deamino-NAD+ + Diphosphate  (cytosol)
   Genes: WP_088481965.1 or WP_088484007.1

48. 5'-nucleotidase (XMP), EC 3.1.3.5
   H2O + Xanthosine 5'-phosphate => Phosphate + Xanthosine  (periplasm)
   Genes: WP_088482079.1

49. 5'-nucleotidase (IMP), EC 3.1.3.5
   H2O + IMP => Inosine + Phosphate  (periplasm)
   Genes: WP_088482079.1

50. 5'-nucleotidase (UMP), EC 3.1.3.5
   H2O + UMP => Phosphate + Uridine  (periplasm)
   Genes: WP_088482079.1

51. 5'-nucleotidase (dCMP), EC 3.1.3.89
   DCMP + H2O => Deoxycytidine + Phosphate  (periplasm)
   Genes: WP_088482079.1

52. 5'-nucleotidase (CMP), EC 3.1.3.91
   CMP + H2O => Cytidine + Phosphate  (cytosol)
   Genes: WP_088481768.1 or WP_088485958.1 or WP_088485972.1

53. Cytidine deaminase, EC 3.5.4.5
   Cytidine + H+ + H2O => Ammonium + Uridine  (cytosol)
   Genes: WP_088482419.1

54. ATP:cytidine 5'-phosphotransferase, EC 2.7.1.48
   ATP + Cytidine => ADP + CMP + H+  (cytosol)
   Genes: WP_088483956.1

55. Cytidine kinase (GTP), EC 2.7.1.48
   Cytidine + GTP => CMP + GDP + H+  (cytosol)
   Genes: WP_088483956.1

56. 5'-nucleotidase (CMP), EC 3.1.3.91
   CMP + H2O => Cytidine + Phosphate  (periplasm)
   Genes: WP_088482079.1

57. 5'-nucleotidase (dTMP), EC 3.1.3.89
   DTMP + H2O => Phosphate + Thymidine  (periplasm)
   Genes: WP_088482079.1

58. 5'-nucleotidase (dAMP), EC 3.1.3.89
   DAMP + H2O => Deoxyadenosine + Phosphate  (periplasm)
   Genes: WP_088482079.1

59. 5'-nucleotidase (AMP), EC 3.1.3.5
   AMP + H2O => Adenosine + Phosphate  (cytosol)
   Genes: WP_088481768.1 or WP_088485972.1

60. Adenosine kinase, EC 2.7.1.74
   Adenosine + ATP => ADP + AMP + H+  (cytosol)
   Genes: WP_088483215.1

61. 5'-nucleotidase (AMP), EC 3.1.3.5
   AMP + H2O => Adenosine + Phosphate  (periplasm)
   Genes: WP_088482079.1

62. 5'-nucleotidase (dGMP), EC 3.1.3.89
   DGMP + H2O => Deoxyguanosine + Phosphate  (periplasm)
   Genes: WP_088482079.1

63. 5'-nucleotidase (GMP), EC 3.1.3.5
   GMP + H2O => Guanosine + Phosphate  (periplasm)
   Genes: WP_088482079.1

64. Nucleoside-triphosphatase (GTP), EC 3.6.5.6
   GTP + H2O => GDP + H+ + Phosphate  (cytosol)
   Genes: WP_088483152.1

65. Nucleoside triphosphate pyrophosphorylase (gtp), EC 3.6.1.8
   GTP + H2O => GMP + H+ + Diphosphate  (cytosol)
   Genes: WP_088485929.1

66. Ribonucleoside-diphosphate reductase (ADP), EC 1.17.4.1
   ADP + Reduced thioredoxin => DADP + H2O + Oxidized thioredoxin  (cytosol)
   Genes: WP_088481740.1 or WP_088485671.1 or WP_088486041.1 or (WP_088482141.1 and WP_088482146.1)

67. Deoxyadenylate kinase, EC 2.7.4.3
   ATP + DAMP <=> ADP + DADP  (cytosol)
   Genes: WP_088482795.1 or WP_088483215.1

68. Nucleoside-diphosphate kinase (ATP:dADP), EC 2.7.4.6
   ATP + DADP <=> ADP + DATP  (cytosol)
   Genes: WP_088482433.1 or WP_088483215.1

69. DATP amine hydrolysis (spontaneous)
   DATP + H+ + H2O => DITP + Ammonium  (cytosol)
   Genes: none (spontaneous)

70. Nucleoside triphosphate pyrophosphorylase (ditp), EC 3.6.1.66
   DITP + H2O => DIMP + H+ + Diphosphate  (cytosol)
   Genes: WP_088481791.1

71. 5'-nucleotidase (dIMP)
   DIMP + H2O => Deoxyinosine + Phosphate  (cytosol)
   Genes: WP_088481768.1

72. Nucleoside triphosphate pyrophosphorylase (datp), EC 3.6.1.19
   DATP + H2O => DAMP + H+ + Diphosphate  (cytosol)
   Genes: WP_088483727.1

73. 5'-nucleotidase (dAMP), EC 3.1.3.89
   DAMP + H2O => Deoxyadenosine + Phosphate  (cytosol)
   Genes: WP_088481768.1

74. Ribonucleoside-diphosphate reductase (GDP), EC 1.17.4.1
   GDP + Reduced thioredoxin => DGDP + H2O + Oxidized thioredoxin  (cytosol)
   Genes: WP_088481740.1 or WP_088485671.1 or WP_088486041.1 or (WP_088482141.1 and WP_088482146.1)

75. Deoxyguanylate kinase (dGMP:ATP), EC 2.7.4.8
   ATP + DGMP <=> ADP + DGDP  (cytosol)
   Genes: WP_088481796.1

76. Nucleoside-diphosphate kinase (ATP:dGDP), EC 2.7.4.6
   ATP + DGDP <=> ADP + DGTP  (cytosol)
   Genes: WP_088482433.1 or WP_088483215.1

77. Nucleoside triphosphate pyrophosphorylase (dgtp), EC 3.6.1.19
   DGTP + H2O => DGMP + H+ + Diphosphate  (cytosol)
   Genes: WP_088485929.1

78. 5'-nucleotidase (dGMP), EC 3.1.3.89
   DGMP + H2O => Deoxyguanosine + Phosphate  (cytosol)
   Genes: WP_088481768.1

79. Nucleoside triphosphate tripolyhydrolase, EC 3.1.5.1
   DGTP + H2O => Deoxyguanosine + Inorganic triphosphate  (cytosol)
   Genes: WP_088482227.1

80. Ribonucleoside-diphosphate reductase (UDP), EC 1.17.4.1
   Reduced thioredoxin + UDP => DUDP + H2O + Oxidized thioredoxin  (cytosol)
   Genes: WP_088481740.1 or WP_088485671.1 or WP_088486041.1 or (WP_088482141.1 and WP_088482146.1)

81. Nucleoside-diphosphate kinase (ATP:dUDP), EC 2.7.4.6
   ATP + DUDP <=> ADP + DUTP  (cytosol)
   Genes: WP_088482433.1 or WP_088483215.1

82. DUTP diphosphatase, EC 3.6.1.23
   DUTP + H2O => DUMP + H+ + Diphosphate  (cytosol)
   Genes: WP_088481633.1

83. 5'-nucleotidase (dUMP), EC 3.1.3.89
   DUMP + H2O => Deoxyuridine + Phosphate  (cytosol)
   Genes: WP_088481768.1

84. Deoxyuridine kinase (ATP:Deoxyuridine), EC 2.7.1.21
   ATP + Deoxyuridine => ADP + DUMP + H+  (cytosol)
   Genes: WP_088484129.1

85. Thymidylate synthase, EC 2.1.1.45
   DUMP + 5,10-Methylenetetrahydrofolate => 7,8-Dihydrofolate + DTMP  (cytosol)
   Genes: WP_088484865.1

86. DTMP kinase, EC 2.7.4.9
   ATP + DTMP <=> ADP + DTDP  (cytosol)
   Genes: WP_088484904.1

87. Nucleoside-diphosphate kinase (ATP:dTDP), EC 2.7.4.6
   ATP + DTDP <=> ADP + DTTP  (cytosol)
   Genes: WP_088482433.1 or WP_088483215.1

88. 5'-nucleotidase (dTMP), EC 3.1.3.89
   DTMP + H2O => Phosphate + Thymidine  (cytosol)
   Genes: WP_088481768.1

89. Thymidine kinase (ATP:thymidine), EC 2.7.1.21
   ATP + Thymidine => ADP + DTMP + H+  (cytosol)
   Genes: WP_088484129.1

90. Uridylate kinase (dUMP), EC 2.7.4.9
   ATP + DUMP <=> ADP + DUDP  (cytosol)
   Genes: WP_088481825.1

91. Ribonucleoside-triphosphate reductase (GTP) (flavodoxin)
   GTP + Flavodoxin (reduced) - obsolete => DGTP + H2O + Flavodoxin (oxidized) - obsolete  (cytosol)

92. DCTP deaminase, EC 3.5.4.13
   DCTP + H+ + H2O => DUTP + Ammonium  (cytosol)
   Genes: WP_088483332.1

93. Deoxycytidine deaminase, EC 3.5.4.5
   Deoxycytidine + H+ + H2O => Deoxyuridine + Ammonium  (cytosol)
   Genes: WP_088482419.1

94. Nucleoside-diphosphate kinase (ATP:CDP), EC 2.7.4.6
   ATP + CDP <=> ADP + CTP  (cytosol)
   Genes: WP_088482433.1 or WP_088483215.1

95. Nucleoside-triphosphatase (CTP), EC 3.6.1.5
   CTP + H2O => CDP + H+ + Phosphate  (cytosol)
   Genes: WP_088483152.1

96. Ribonucleoside-diphosphate reductase (CDP), EC 1.17.4.1
   CDP + Reduced thioredoxin => DCDP + H2O + Oxidized thioredoxin  (cytosol)
   Genes: WP_088481740.1 or WP_088485671.1 or WP_088486041.1 or (WP_088482141.1 and WP_088482146.1)

97. Nucleoside-diphosphate kinase (ATP:dCDP), EC 2.7.4.6
   ATP + DCDP <=> ADP + DCTP  (cytosol)
   Genes: WP_088482433.1 or WP_088483215.1

98. Nucleoside triphosphate pyrophosphorylase (dctp), EC 3.6.1.65
   DCTP + H2O => DCMP + H+ + Diphosphate  (cytosol)
   Genes: WP_088485929.1

99. 5'-nucleotidase (dCMP), EC 3.1.3.89
   DCMP + H2O => Deoxycytidine + Phosphate  (cytosol)
   Genes: WP_088481768.1

100. Nucleoside triphosphate pyrophosphorylase (ctp), EC 3.6.1.8
   CTP + H2O => CMP + H+ + Diphosphate  (cytosol)
   Genes: WP_088485929.1